Tetrahydrofolate biosynthesis in Jeotgalibaca ciconiae

Class: Cofactor biosynthesis. Proteins placed by automatic annotation (unreviewed entries).

Sub-pathway: 5,6,7,8-tetrahydrofolate from 7,8-dihydrofolate
Step 1 of 1: dihydrofolate reductase (EC 1.5.1.3). Genes: EJN90_12305 (A0A3S9HDG4)
  (6S)-5,6,7,8-tetrahydrofolate + NADP(+) = 7,8-dihydrofolate + NADPH + H(+) [RHEA:15009]
